One subsystem of EMBL GEMs Caloranaerobacter ferrireducens DY22619, a genome-scale metabolic model of Caloranaerobacter ferrireducens DY22619: 15 reactions and 21 genes.
The model file names no subsystems; reactions are grouped by the subsystem or pathway that their identifiers have in BiGG, VMH, KEGG or MetaCyc, so a group may be only a fragment of its pathway.

reaction | equation | compartment | EC | gene rule | PMID
3-deoxy-D-arabino-heptulosonate 7-phosphate synthetase | D-Erythrose 4-phosphate + H2O + Phosphoenolpyruvate -> 2-Dehydro-3-deoxy-D-arabino-heptonate 7-phosphate + Phosphate | cytosol | 2.5.1.54 | WP_069650193.1 | -
3-dehydroquinate synthase | 2-Dehydro-3-deoxy-D-arabino-heptonate 7-phosphate -> 3-Dehydroquinate + Phosphate | cytosol | 4.2.3.4 | WP_083238837.1 | -
3-dehydroquinate dehydratase, irreversible | 3-Dehydroquinate -> 3-Dehydroshikimate + H2O | cytosol | 4.2.1.10 | WP_069649472.1 | -
Shikimate dehydrogenase | 3-Dehydroshikimate + H+ + Nicotinamide adenine dinucleotide phosphate - reduced <-> Nicotinamide adenine dinucleotide phosphate + Shikimate | cytosol | 1.1.1.282 | WP_069649457.1 | -
Shikimate kinase | ATP + Shikimate -> ADP + H+ + Shikimate 5-phosphate | cytosol | 2.7.1.71 | WP_083238764.1 | -
3-phosphoshikimate 1-carboxyvinyltransferase | Phosphoenolpyruvate + Shikimate 5-phosphate <-> 5-O-(1-Carboxyvinyl)-3-phosphoshikimate + Phosphate | cytosol | 2.5.1.19 | WP_069650085.1 | -
Chorismate synthase | 5-O-(1-Carboxyvinyl)-3-phosphoshikimate -> Chorismate + Phosphate | cytosol | 4.2.3.5 | WP_069650083.1 | -
Chorismate mutase | Chorismate -> Prephenate | cytosol | 5.4.99.5 | WP_069649521.1 or WP_069650193.1 | -
Prephenate dehydrogenase | Nicotinamide adenine dinucleotide + Prephenate -> 3-(4-Hydroxyphenyl)pyruvate + CO2 + Nicotinamide adenine dinucleotide - reduced | cytosol | 1.3.1.12 | WP_069650085.1 | -
Tyrosine transaminase | 2-Oxoglutarate + L-Tyrosine <-> 3-(4-Hydroxyphenyl)pyruvate + L-Glutamate | cytosol | 2.6.1.1, 2.6.1.5, 2.6.1.57 | WP_069649057.1 or WP_069649545.1 or WP_069650334.1 or WP_069651030.1 | -
Phenylalanine transaminase | 2-Oxoglutarate + L-Phenylalanine <-> L-Glutamate + Phenylpyruvate | cytosol | 2.6.1.9 | WP_069649057.1 or WP_069649545.1 or WP_069650334.1 or WP_069650981.1 or WP_069651030.1 or WP_083238799.1 | -
Indolepyruvate ferredoxin oxidoreductase (phenylpyvurate) | Coenzyme A + Phenylpyruvate + Ferredoxin (oxidized form 4:2) <-> CO2 + H+ + Phenylacetyl-CoA + Ferredoxin (reduced form 4:2) | cytosol | - | (WP_069650925.1 and WP_069650926.1) or (WP_035164795.1 and WP_069650821.1 and WP_069650822.1 and WP_069650823.1) | -
Indolepyruvate ferredoxin oxidoreductase | Coenzyme A + Indolepyruvate + Ferredoxin (oxidized form 4:2) <-> CO2 + H+ + Ferredoxin (reduced form 4:2) + S-2-(indol-3-yl)acetyl-CoA | cytosol | - | (WP_069650925.1 and WP_069650926.1) or (WP_035164795.1 and WP_069650821.1 and WP_069650822.1 and WP_069650823.1) | -
Prephenate dehydratase | H+ + Prephenate -> CO2 + H2O + Phenylpyruvate | cytosol | 4.2.1.91 | - | -
Tryptophanase (L-tryptophan) | H2O + L-Tryptophan <-> Indole + Ammonium + Pyruvate | cytosol | 4.1.99.1 | WP_069648938.1 | -

Subsystem: Tyrosine, Tryptophan, and Phenylalanine Metabolism